MapMan bin: RNA processing > RNA decay > exosome complex > EXO9 core complex > RRP45 component
Species: Arabidopsis thaliana
Database: MapMan bin assignment (Mercator4 X4, Ensembl Plants 39)
Identifier: 16.8.1.1.5
Parent bin: RNA processing > RNA decay > exosome complex > EXO9 core complex

Genes assigned to this bin (2):
- CER7 (3'-5'-exoribonuclease family protein)
- RRP45a (ribonuclease PH45A)
